Methane metabolism - Acaryochloris marina
KEGG pathway amr00680
Organism: Acaryochloris marina (Prokaryotes > Bacteria > Cyanobacteriota > Acaryochloris)
Derived from the reference map by orthology, which does not show that the pathway is active here.
Class: Metabolism > Energy metabolism

## Formaldehyde assimilation, serine pathway (module M00346, partly present)
1) Glycine => L-Serine. 5,10-Methylenetetrahydrofolate + Glycine + H2O <=> Tetrahydrofolate + L-Serine (R00945, EC 2.1.2.1). Catalysed by glycine hydroxymethyltransferase: glyA (AM1_1938).
2) L-Serine => Hydroxypyruvate. L-Serine + Glyoxylate <=> Hydroxypyruvate + Glycine (R00588, EC 2.6.1.45). Catalysed by alanine-glyoxylate transaminase / serine-glyoxylate transaminase / serine-pyruvate transaminase: AM1_2262.
3) Hydroxypyruvate => D-Glycerate. Reaction R01388. No gene is listed for this step.
4) D-Glycerate => 2-Phospho-D-glycerate. Reaction R08572. No gene is listed for this step.
5) 2-Phospho-D-glycerate <=> Phosphoenolpyruvate. 2-Phospho-D-glycerate <=> Phosphoenolpyruvate + H2O (R00658, EC 4.2.1.11). Catalysed by enolase 1/2/3: eno (AM1_3978).
6) Phosphoenolpyruvate => Oxaloacetate. Orthophosphate + Oxaloacetate <=> H2O + Phosphoenolpyruvate + CO2 (R00345, EC 4.1.1.31). Catalysed by phosphoenolpyruvate carboxylase: ppc (AM1_4560).
7) Oxaloacetate => (S)-Malate. (S)-Malate + NAD+ <=> Oxaloacetate + NADH + H+ (R00342, EC 1.1.1.37). Catalysed by malate dehydrogenase: mdh (AM1_2135).
8) (S)-Malate => L-Malyl-CoA. Reaction R01256. No gene is listed for this step.
9) L-Malyl-CoA => Glyoxylate. Reaction R00473. No gene is listed for this step.
10) Glyoxylate => Glycine. Reaction R00588 (AM1_2262), as in step 2 of module M00346.

## Serine biosynthesis, glycerate-3P => serine (module M00020, partly present)
1) 3-Phospho-D-glycerate => 3-Phosphonooxypyruvate. 3-Phospho-D-glycerate + NAD+ <=> 3-Phosphonooxypyruvate + NADH + H+ (R01513, EC 1.1.1.95). Catalysed by D-3-phosphoglycerate dehydrogenase / 2-oxoglutarate reductase: serA (AM1_1274).
2) 3-Phosphonooxypyruvate => O-Phospho-L-serine. O-Phospho-L-serine + 2-Oxoglutarate <=> 3-Phosphonooxypyruvate + L-Glutamate (R04173, EC 2.6.1.52). Catalysed by phosphoserine aminotransferase: AM1_2154.
3) O-Phospho-L-serine => L-Serine. Reaction R00582. No gene is listed for this step.

## Formaldehyde assimilation, xylulose monophosphate pathway (module M00344, partly present)
1) Formaldehyde => Glycerone. Reaction R01440. No gene is listed for this step.
2) Glycerone => Glycerone phosphate. Reaction R01011. No gene is listed for this step.
3) Glycerone phosphate <=> D-Fructose 1,6-bisphosphate. D-Fructose 1,6-bisphosphate <=> Glycerone phosphate + D-Glyceraldehyde 3-phosphate (R01068, EC 4.1.2.13). Catalysed by fructose-bisphosphate aldolase, class I: AM1_3372; fructose-bisphosphate aldolase, class II: fba (AM1_1506).
4) D-Fructose 1,6-bisphosphate => D-Fructose 6-phosphate. D-Fructose 1,6-bisphosphate + H2O <=> D-Fructose 6-phosphate + Orthophosphate (R00762, EC 3.1.3.11). Catalysed by fructose-1,6-bisphosphatase I: fbp (AM1_6321), fbp (AM1_2875); fructose-1,6-bisphosphatase II / sedoheptulose-1,7-bisphosphatase: glpX (AM1_2283), glpX (AM1_5758).

## Further reactions
  Acetate <=> Acetyl phosphate. ATP + Acetate <=> ADP + Acetyl phosphate (R00315, EC 2.7.2.1). Catalysed by acetate kinase: ackA (AM1_0445).
  Acetate <=> Acetyl-CoA. ATP + Acetate + CoA <=> AMP + Diphosphate + Acetyl-CoA (R00235, EC 6.2.1.1). Catalysed by acetyl-CoA synthetase: acsA (AM1_2748).
  (2R)-O-Phospho-3-sulfolactate => (2R)-3-Sulfolactate. (2R)-O-Phospho-3-sulfolactate + H2O <=> (2R)-3-Sulfolactate + Orthophosphate (R05789, EC 3.1.3.71). Catalysed by 2-phosphosulfolactate phosphatase: comB (AM1_1366), comB (AM1_C0085).
  (2R)-3-Sulfolactate => 3-Sulfopyruvate. (2R)-3-Sulfolactate + NAD+ <=> 3-Sulfopyruvate + NADH + H+ (R07136, EC 1.1.1.37). Catalysed by malate dehydrogenase: mdh.
  D-Fructose 6-phosphate => D-Fructose 1,6-bisphosphate. ATP + D-Fructose 6-phosphate <=> ADP + D-Fructose 1,6-bisphosphate (R00756, EC 2.7.1.11). Catalysed by ATP-dependent phosphofructokinase / diphosphate-dependent phosphofructokinase: pfkA (AM1_3947), pfkA (AM1_D0143).
  L-Serine => 5,10-Methylenetetrahydromethanopterin. L-Serine + 5,6,7,8-Tetrahydromethanopterin <=> 5,10-Methylenetetrahydromethanopterin + Glycine + H2O (R09099, EC 2.1.2.1). Catalysed by glycine hydroxymethyltransferase: glyA.
  2-Phospho-D-glycerate <=> 3-Phospho-D-glycerate (R01518, EC 5.4.2.12). Catalysed by 2,3-bisphosphoglycerate-independent phosphoglycerate mutase: gpmI (AM1_1643).
  Pyruvate => Phosphoenolpyruvate. ATP + Pyruvate + H2O <=> AMP + Phosphoenolpyruvate + Orthophosphate (R00199, EC 2.7.9.2). Catalysed by pyruvate, water dikinase: ppsA (AM1_0440), AM1_2347, ppsA (AM1_D0156), ppsA (AM1_1645).
  S-(Hydroxymethyl)glutathione => S-Formylglutathione. S-(Hydroxymethyl)glutathione + NAD+ <=> S-Formylglutathione + NADH + H+ (R06983, EC 1.1.1.284). Catalysed by S-(hydroxymethyl)glutathione dehydrogenase / alcohol dehydrogenase: AM1_2463.
  S-Formylglutathione => Formate. S-Formylglutathione + H2O <=> Formate + Glutathione (R00527, EC 3.1.2.12). Catalysed by S-formylglutathione hydrolase: AM1_5939.
